Gut microbiome atlas model msp_0291: Thiamine metabolism
Organism: unclassified Ruminococcaceae (metagenomic species pangenome msp_0291)
10 reactions.
The model file names no subsystems; reactions are grouped by the subsystem or pathway that their identifiers have in BiGG, VMH, KEGG or MetaCyc, so a group may be only a fragment of its pathway.

1. ATP:4-amino-5-hydroxymethyl-2-methylpyrimidine 5-phosphotransferase, EC 2.7.1.49
   ATP + Toxopyrimidine → ADP + 4-Amino-5-phosphomethyl-2-methylpyrimidine  (cytosol)

2. ATP:4-amino-2-methyl-5-phosphomethylpyrimidine phosphotransferase, EC 2.7.4.7
   ATP + 4-Amino-5-phosphomethyl-2-methylpyrimidine ⇌ ADP + 4-Amino-2-methyl-5-diphosphomethylpyrimidine  (cytosol)

3. 2-Methyl-4-amino-5-hydroxymethylpyrimidine-diphosphate:4-methyl-5-, EC 2.5.1.3
   H+ + 4-Methyl-5--2-phosphoethyl-thiazole + 4-Amino-2-methyl-5-diphosphomethylpyrimidine ⇌ PPi + Thiamine phosphate  (cytosol)

4. thiamin phosphatase, extracellular, EC 3.1.3.-, 3.1.3.2
   H2O + Thiamine phosphate → Phosphate + H+ + Thiamin  (cytosol)

5. ATP:thiamin pyrophosphotransferase, EC 2.7.6.2
   ATP + Thiamin → AMP + TPP  (cytosol)

6. Thiamin diphosphate phosphohydrolase, EC 3.6.1.15
   H2O + TPP → Phosphate + H+ + Thiamine phosphate  (cytosol)

7. ATP:thiamin pyrophosphotransferase, EC 2.7.4.15, 2.7.6.2
   ATP + TPP ⇌ ADP + Thiamin triphosphate  (cytosol)

8. ATP:4-methyl-5-(2-hydroxyethyl)-thiazole 2-phosphotransferase, EC 2.7.1.50
   ATP + 4-Methyl-5--2-hydroxyethyl-thiazole → ADP + 4-Methyl-5--2-phosphoethyl-thiazole  (cytosol)

9. 1-Deoxy-D-xylulose-5-phosphate pyruvate-lyase (carboxylating), EC 2.2.1.7
   Pyruvate + H+ + Glyceraldehyde3-phosphate → CO2 + 1-deoxy-D-xylulose5-phosphate  (cytosol)

10. L-cysteine:[ThiI] sulfurtransferase, EC 2.8.1.7
   L-Cysteine + C15811 ⇌ L-Alanine + C15812  (cytosol)